A KEGG organism pathway
Organism: Streptomyces nitrosporeus (Prokaryotes > Bacteria > Actinomycetota > Streptomyces)
Genes are placed on KEGG's reference pathway by orthology. The organism may not use every step.

Interactions and regulation (reference wiring, genes placed by orthology)
- ptsP activates CP967_07480 [ptsH] by phosphorylation.
- CP967_07480 [ptsH] activates CP967_29625 [crr], CP967_21760 [nagE] and CP967_14830 [scrA] by phosphorylation.
- CP967_29625 [crr] is linked to D-Glucose 6-phosphate (relation type not given).
- CP967_21760 [nagE] is linked to N-Acetyl-D-glucosamine 6-phosphate (relation type not given).
- CP967_29625 [crr] is linked to Maltose 6'-phosphate/D-Glucose 6-phosphate (relation type not given).
- CP967_14830 [scrA] is linked to Sucrose 6-phosphate (relation type not given).
- CP967_29625 [crr] is linked to Arbutin 6-phosphate/Salicin 6-phosphate/6-Phospho-beta-D-glucosyl-(1,4)-D-glucose (relation type not given).
- CP967_29625 [crr] is linked to N-Acetylmuramic acid 6-phosphate (relation type not given).
- CP967_29625 [crr] is linked to alpha,alpha'-Trehalose 6-phosphate (relation type not given).
- D-Glucose is linked to CP967_29625 [crr] (relation type not given).
- N-Acetyl-D-glucosamine is linked to CP967_21760 [nagE] (relation type not given).
- Maltose/D-Glucose is linked to CP967_29625 [crr] (relation type not given).
- Sucrose is linked to CP967_14830 [scrA] (relation type not given).
- Arbutin/Salicin/Cellobiose is linked to CP967_29625 [crr] (relation type not given).
- alpha,alpha-Trehalose is linked to CP967_29625 [crr] (relation type not given).
- N-Acetylmuramate is linked to CP967_29625 [crr] (relation type not given).

Genes
- ptsP (CP967_29620): phosphoenolpyruvate--protein phosphotransferase [K08483; EC 2.7.3.9]
- CP967_07480: HPr family phosphocarrier protein [K02784]
- CP967_29625: PTS glucose transporter subunit IIA [K02777; EC 2.7.1.-]
- CP967_21760: PTS lactose transporter subunit IIC [K02804; EC 2.7.1.193]
- CP967_14830: PTS alpha-glucoside transporter subunit IIA [K02810; EC 2.7.1.211]

The pathway described above: Phosphotransferase system (PTS) - Streptomyces nitrosporeus
KEGG pathway snk02060
Class: Environmental Information Processing > Membrane transport

The phosphoenolpyruvate (PEP)-dependent phosphotransferase system (PTS) is a major mechanism used by bacteria for uptake of carbohydrates, particularly hexoses, hexitols, and disaccharides, where the source of energy is from PEP. The PTS consists of two general components, enzyme I (EI) and histidine phosphocarrier protein (HPr), and of membrane-bound sugar specific permeases (enzymes II). Each enzyme II (EII) complex consists of one or two hydrophobic integral membrane domains (domains C and D) and two hydrophilic domains (domains A and B). EII complexes may exist as distinct proteins or as a single multidomain protein. The PTS catalyzes the uptake of carbohydrates and their conversion into their respective phosphoesters during transport. There are four successive phosphoryl transfers in the PTS. Initial autophosphorylation of EI, using PEP as a substrate, is followed by transfer of the phosphoryl group from EI to HPr. EIIA catalyzes the self-phosphoryl transfer from HPr after which the phosphoryl group is transferred to histidine or cysteine residues of EIIB. The sugar is transported through the membrane-bound EIIC and is phosphorylated by the appropriate sugar-specific EIIB.
